Proline biosynthesis in Nocardia brasiliensis ATCC 700358 HUJEG-1

Genome GCF_000250675.2 (Actinomycetota); 4 of 4 orthologous groups present.

- ProB, Glutamate 5-kinase (COG0263; EC 2.7.2.11): O3I_RS09175 (WP_041563567.1, 365 aa)
  L-glutamate + ATP = L-glutamyl 5-phosphate + ADP
- ProA, Gamma-glutamyl phosphate reductase (COG0014; EC 1.2.1.41): O3I_RS09365 (WP_014982665.1, 421 aa)
  L-glutamate 5-semialdehyde + phosphate + NADP(+) = L-glutamyl 5-phosphate + NADPH + H(+)
- ProC, Pyrroline-5-carboxylate reductase (COG0345; EC 1.5.1.2): O3I_RS39010 (WP_014988571.1, 291 aa)
  (1) L-proline + NAD(+) = (S)-1-pyrroline-5-carboxylate + NADH + 2 H(+). (2) L-proline + NADP(+) = (S)-1-pyrroline-5-carboxylate + NADPH + 2 H(+)
- OCDMu, Ornithine cyclodeaminase (COG2423; EC 4.3.1.12): O3I_RS10965 (WP_014982976.1, 313 aa), O3I_RS13080 (WP_014983398.1, 324 aa), O3I_RS22490 (WP_014985279.1, 377 aa), O3I_RS37025 (WP_041563113.1, 320 aa)
  L-ornithine = L-proline + NH4(+)
